Predicted complex CAPRIN1-DEK-NEMF-RTCB and others
Organism: Homo sapiens
Complex Portal accession: CPX-13117

Components:
- NEMF (Ribosome quality control complex subunit NEMF, UniProt O60524)
- DEK (Protein DEK, UniProt P35659)
- CAPRIN1 (Caprin-1, UniProt Q14444)
- RTRAF (tRNA-splicing ligase complex subunit RTRAF, UniProt Q9Y224)
- RTCB (RNA-splicing ligase RTCB, UniProt Q9Y3I0)

hu.MAP: huMAP3_07963.1
Evidence: machine learning method evidence used in automatic assertion (ECO:0008004)